# Glycolysis / Gluconeogenesis - Streptomyces vinaceusdrappus
KEGG pathway svq00010
Organism: Streptomyces vinaceusdrappus (Prokaryotes > Bacteria > Actinomycetota > Streptomyces)
Genes are placed on KEGG's reference pathway by orthology. The organism may not use every step.
Only part of this genome's gene assignments is listed here.
Class: Metabolism > Carbohydrate metabolism

Reactions
- alpha-D-Glucose 6-phosphate <=> D-Fructose 6-phosphate (R13199, EC 5.3.1.9). Catalysed by glucose-6-phosphate isomerase: pgi (N6Q81_09245), pgi (N6Q81_29180).
- 3-Phospho-D-glycerate <=> 2-Phospho-D-glycerate. 2-Phospho-D-glycerate <=> 3-Phospho-D-glycerate (R01518, EC 5.4.2.11). Catalysed by 2,3-bisphosphoglycerate-dependent phosphoglycerate mutase: N6Q81_16090.
- 2-Phospho-D-glycerate <=> Phosphoenolpyruvate. 2-Phospho-D-glycerate <=> Phosphoenolpyruvate + H2O (R00658, EC 4.2.1.11). Catalysed by enolase 1/2/3: eno (N6Q81_09195), eno (N6Q81_14480).
- Phosphoenolpyruvate => Pyruvate. ATP + Pyruvate <=> ADP + Phosphoenolpyruvate (R00200, EC 2.7.1.40). Catalysed by pyruvate kinase: pyk (N6Q81_09615), pyk (N6Q81_24180).
- D-Fructose 1,6-bisphosphate => D-Fructose 6-phosphate. D-Fructose 1,6-bisphosphate + H2O <=> D-Fructose 6-phosphate + Orthophosphate (R00762, EC 3.1.3.11). Catalysed by fructose-1,6-bisphosphatase II: glpX (N6Q81_22665).
- Pyruvate + Thiamin diphosphate => 2-(alpha-Hydroxyethyl)thiamine diphosphate. Pyruvate + Thiamin diphosphate <=> 2-(alpha-Hydroxyethyl)thiamine diphosphate + CO2 (R00014, EC 1.2.4.1). Catalysed by pyruvate dehydrogenase E1 component: aceE (N6Q81_10400), aceE (N6Q81_11210).
- 2-(alpha-Hydroxyethyl)thiamine diphosphate + Enzyme N6-(lipoyl)lysine <=> [Dihydrolipoyllysine-residue acetyltransferase] S-acetyldihydrolipoyllysine + Thiamin diphosphate (R03270, EC 1.2.4.1). Catalysed by pyruvate dehydrogenase E1 component: aceE.
- alpha-D-Glucose <=> beta-D-Glucose (R01602, EC 5.1.3.3). Catalysed by aldose 1-epimerase: N6Q81_11365.
- alpha-D-Glucose 6-phosphate <=> beta-D-Glucose 6-phosphate (R02739, EC 5.3.1.9). Catalysed by glucose-6-phosphate isomerase: pgi.
- alpha-D-Glucose 6-phosphate <=> beta-D-Fructose 6-phosphate (R02740, EC 5.3.1.9). Catalysed by glucose-6-phosphate isomerase: pgi.
- Pyruvate <=> Phosphoenolpyruvate. ATP + Pyruvate + Orthophosphate <=> AMP + Phosphoenolpyruvate + Diphosphate (R00206, EC 2.7.9.1). Catalysed by pyruvate, orthophosphate dikinase: ppdK (N6Q81_00510), ppdK (N6Q81_11650).
- Acetate => Acetyl-CoA. ATP + Acetate + CoA <=> AMP + Diphosphate + Acetyl-CoA (R00235, EC 6.2.1.1). Catalysed by acetyl-CoA synthetase: acs (N6Q81_19095), ibuL (N6Q81_27550).
- Acetaldehyde <=> Acetate. Acetaldehyde + NADP+ + H2O <=> Acetate + NADPH + H+ (R00711, EC 1.2.1.-). Catalysed by aldehyde dehydrogenase: N6Q81_05385.
- Ethanol <=> Acetaldehyde. Ethanol + NADP+ <=> Acetaldehyde + NADPH + H+ (R00746, EC 1.1.1.2). Catalysed by alcohol dehydrogenase (NADP+): N6Q81_22195.
- Ethanol <=> Acetaldehyde. Ethanol + NAD+ <=> Acetaldehyde + NADH + H+ (R00754, EC 1.1.1.1). Catalysed by acetaldehyde dehydrogenase / alcohol dehydrogenase: adhE (N6Q81_00525); alcohol dehydrogenase, propanol-preferring: adhP (N6Q81_00455).
- D-Glucose 1-phosphate <=> alpha-D-Glucose 6-phosphate (R00959, EC 5.4.2.2). Catalysed by phosphoglucomutase: pgm (N6Q81_02985).

Modules complete in this genome
- Glycolysis, core module involving three-carbon compounds (M00002)
- Gluconeogenesis, oxaloacetate => fructose-6P (M00003)
- Glycolysis (Embden-Meyerhof pathway), glucose => pyruvate (M00001)
